Cell cycle organisation > DNA replication > elongation > single-stranded-DNA binding RPA complex
Amborella trichopoda, MapMan bin assignment (PLAZA 5.0)

Identifier: 13.2.3.5
Parent bin: Cell cycle organisation > DNA replication > elongation
Child terms with annotated genes: Cell cycle organisation > DNA replication > elongation > single-stranded-DNA binding RPA complex > component RPA1 (3); Cell cycle organisation > DNA replication > elongation > single-stranded-DNA binding RPA complex > component RPA2 (2); Cell cycle organisation > DNA replication > elongation > single-stranded-DNA binding RPA complex > component RPA3 (1)

Cell cycle organisation > DNA replication > elongation > single-stranded-DNA binding RPA complex > component RPA1 (3):
- ATR0177G023
- ATR0598G158
- ATR0829G214

Cell cycle organisation > DNA replication > elongation > single-stranded-DNA binding RPA complex > component RPA2 (2):
- ATR0580G323
- ATR0681G355

Cell cycle organisation > DNA replication > elongation > single-stranded-DNA binding RPA complex > component RPA3 (1):
ATR0706G105
